Organism: Mus musculus (translated from human by orthology)
Evidence: text mining, prediction, high-throughput screens or automatic expansion of pathway diagrams; not curated as such by hand

Text-mined or predicted regulation:
1. Hif1a (Hypoxia-inducible factor 1-alpha) induces transcription of [this gene product] [ExTRI; PMID 17220299]
2. Kmt2b induces transcription of [this gene product] [ExTRI; PMID 9118942]
3. Transcription factors without a cited paper, each regulates transcription of [this gene product]: Atf1, Elk1, Rfx5, Zbtb11 [ReMap, DoRothEA confidence D]; Ctcf, Egr1, Esr1, Ets1, Fos, Foxa1, Hnf4a, Stat1, Tal1, Tfap2c [PAZAR, DoRothEA confidence D]

Target: Txn2
Identifier: P97493
Protein name: Thioredoxin, mitochondrial